Methylglyoxal degradation in Sphingomonas lacunae

Class: Secondary metabolite metabolism. Proteins placed by automatic annotation (unreviewed entries).

Sub-pathway: (R)-lactate from methylglyoxal
Step 2 of 2: hydroxyacylglutathione hydrolase (EC 3.1.2.6). Genes: gloB (GV829_02510, A0A6M4ATU3)
  an S-(2-hydroxyacyl)glutathione + H2O = a 2-hydroxy carboxylate + glutathione + H(+) [RHEA:21864]
